Pyrimidine synthesis in Lascolabacillus massiliensis DSM 100190
Subsystem of AGORA2 Lascolabacillus massiliensis DSM 100190, a genome-scale metabolic model of Lascolabacillus massiliensis DSM 100190, version 2.01. It holds 18 reactions and 12 genes.
Reactions are grouped by the subsystem they have in other AGORA2 strains.

- 2 ATP + L-glutamine + Water + Bicarbonate => 2 ADP + Carbamoyl phosphate + L-glutamate + 2 proton + hydrogenphosphate in the cytoplasm. Carbamoyl-Phosphate Synthase (Glutamine-Hydrolysing) (EC 6.3.5.5), encoded by BN1354_RS03875 and (BN1354_RS03885 or BN1354_RS03880).
- L-aspartate + Carbamoyl phosphate => N-Carbamoyl-L-aspartate + proton + hydrogenphosphate in the cytoplasm. aspartate carbamoyltransferase (EC 2.1.3.2), encoded by BN1354_RS03240 or BN1354_RS03235.
- (S)-dihydroorotate + Water <=> N-Carbamoyl-L-aspartate + proton in the cytoplasm. Dihydroorotase (EC 3.5.2.3), encoded by BN1354_RS00925.
- ATP + L-glutamine + Water + UTP => ADP + CTP + L-glutamate + 2 proton + hydrogenphosphate in the cytoplasm. CTP Synthase (Glutamine) (EC 6.3.4.2), encoded by BN1354_RS03090.
- (S)-dihydroorotate + Nicotinamide adenine dinucleotide <=> proton + Nicotinamide adenine dinucleotide - reduced + Orotate in the cytoplasm. dihydoorotic acid dehydrogenase NAD, encoded by BN1354_RS04225 or BN1354_RS04230.
- Orotate + 5-Phospho-alpha-D-ribose 1-diphosphate => Orotidine 5-phosphate + Diphosphate in the cytoplasm. Orotidine-5-phosphate pyrophosphate phosphoribosyltransferase (EC 2.4.2.10), encoded by BN1354_RS11470.
- proton + Orotidine 5-phosphate => Carbon dioxide + UMP in the cytoplasm. Orotidine-5-Phosphate Decarboxylase (EC 4.1.1.23), encoded by BN1354_RS04325.
- Cytidine + dCTP => CMP + dCDP + proton in the cytoplasm. cytidine kinase (dCTP:Cytidine) (EC 2.7.1.48), encoded by BN1354_RS01815.
- Cytidine + dUTP => CMP + dUDP + proton in the cytoplasm. cytidine kinase (dUTP:Cytidine) (EC 2.7.1.48), encoded by BN1354_RS01815.
- Cytidine + dATP => CMP + dADP + proton in the cytoplasm. cytidine kinase (dATP:Cytidine) (EC 2.7.1.48), encoded by BN1354_RS01815.
- Cytidine + dGTP => CMP + dGDP + proton in the cytoplasm. cytidine kinase (dGTP:Cytidine) (EC 2.7.1.48), encoded by BN1354_RS01815.
- Cytidine + dTTP => CMP + dTDP + proton in the cytoplasm. cytidine kinase (dTTP:Cytidine) (EC 2.7.1.48), encoded by BN1354_RS01815.
- Uridine + UTP => proton + UDP + UMP in the cytoplasm. uridine kinase (UTP:Uridine) (EC 2.7.1.48), encoded by BN1354_RS01815.
- dCTP + Uridine => dCDP + proton + UMP in the cytoplasm. uridine kinase (dCTP:Uridine) (EC 2.7.1.48), encoded by BN1354_RS01815.
- dUTP + Uridine => dUDP + proton + UMP in the cytoplasm. uridine kinase (dUTP:Uridine) (EC 2.7.1.48), encoded by BN1354_RS01815.
- dATP + Uridine => dADP + proton + UMP in the cytoplasm. uridine kinase (dATP:Uridine) (EC 2.7.1.48), encoded by BN1354_RS01815.
- dGTP + Uridine => dGDP + proton + UMP in the cytoplasm. uridine kinase (dGTP:Uridine) (EC 2.7.1.48), encoded by BN1354_RS01815.
- dTTP + Uridine => dTDP + proton + UMP in the cytoplasm. uridine kinase (dTTP:Uridine) (EC 2.7.1.48), encoded by BN1354_RS01815.